Organism: Amazona guildingii. Proteins placed by automatic annotation (unreviewed entries).

Member: tetrahydrofolate synthase (EC 6.3.2.17). Genes: Fpgs (AMAGUI_R04818, A0A7L0M699)
  (6S)-5,6,7,8-tetrahydrofolyl-(gamma-L-Glu)(n) + L-glutamate + ATP = (6S)-5,6,7,8-tetrahydrofolyl-(gamma-L-Glu)(n+1) + ADP + phosphate + H(+) [RHEA:10580]

Pathway: tetrahydrofolylpolyglutamate biosynthesis (cofactor biosynthesis) in Amazona guildingii.
